One subsystem of AGORA2 Bacteroides thetaiotaomicron ERR2221274, a genome-scale metabolic model of Bacteroides thetaiotaomicron ERR2221274, version 2.01: 15 reactions and 12 genes.

1. L-aspartate oxidase, EC 1.4.3.16
   L-aspartate + H2O + O2 => Hydrogen peroxide + Ammonium + Oxaloacetate  (cytosol)
   Genes: ERR2221274.contigs.RAST.CDS.1490

2. L-aspartate oxidase, EC 1.4.3.16
   L-aspartate + Fumarate => H+ + Iminoaspartate + Succinate  (cytosol)

3. quinolinate synthase, EC 4.1.99.-
   Dihydroxyacetone phosphate + Iminoaspartate => 2 H2O + phosphate + quinolinate(2-)  (cytosol)
   Genes: ERR2221274.contigs.RAST.CDS.1467

4. Nicotinate-Nucleotide Diphosphorylase (Carboxylating), EC 2.4.2.19
   2 H+ + 5-Phospho-alpha-D-ribose 1-diphosphate + quinolinate(2-) => CO2 + Nicotinate D-ribonucleotide + Diphosphate  (cytosol)
   Genes: ERR2221274.contigs.RAST.CDS.1066

5. Nicotinate-Nucleotide Adenylyltransferase, EC 2.7.7.1, 2.7.7.18
   ATP + H+ + Nicotinate D-ribonucleotide => Deamino-NAD+ + Diphosphate  (cytosol)
   Genes: ERR2221274.contigs.RAST.CDS.2496

6. NAD synthase (nh3), EC 6.3.1.5, 6.3.5.1
   ATP + Deamino-NAD+ + Ammonium => AMP + H+ + NAD+ + Diphosphate  (cytosol)
   Genes: ERR2221274.contigs.RAST.CDS.4262

7. NAD Synthase (Glutamine-Hydrolysing), EC 6.3.5.1
   ATP + Deamino-NAD+ + L-glutamine + H2O => AMP + L-glutamate + H+ + NAD+ + Diphosphate  (cytosol)
   Genes: ERR2221274.contigs.RAST.CDS.4262

8. Nicotinate-nucleotide dimethylbenzimidazole phosphoribosyltransferase, EC 2.4.2.21
   5,6-Dimethylbenzimidazole + Nicotinate D-ribonucleotide => N1-(5-Phospho-alpha-D-ribosyl)-5,6-dimethylbenzimidazole + H+ + Nicotinate  (cytosol)

9. NAPRTase, EC 2.4.2.11
   H+ + Nicotinate + 5-Phospho-alpha-D-ribose 1-diphosphate => Nicotinate D-ribonucleotide + Diphosphate  (cytosol)
   Genes: ERR2221274.contigs.RAST.CDS.2569

10. Nicotinate D-Ribonucleotide Phosphohydrolase, EC 3.1.3.-, 3.1.3.5
   H2O + Nicotinate D-ribonucleotide => Nicotinate D-ribonucleoside + phosphate  (cytosol)
   Genes: ERR2221274.contigs.RAST.CDS.1630 or ERR2221274.contigs.RAST.CDS.2106 or ERR2221274.contigs.RAST.CDS.1629

11. nucleotide phosphatase, EC 2.4.2.1
   H+ + Nicotinate + alpha-D-Ribose 1-phosphate <=> Nicotinate D-ribonucleoside + phosphate  (cytosol)
   Genes: ERR2221274.contigs.RAST.CDS.2600 or ERR2221274.contigs.RAST.CDS.3595

12. L-aspartate oxidase, EC 1.4.3.16
   L-aspartate + O2 => Hydrogen peroxide + H+ + Iminoaspartate  (cytosol)
   Genes: ERR2221274.contigs.RAST.CDS.1490

13. NAD Kinase, EC 2.7.1.23
   ATP + NAD+ => ADP + H+ + NADP+  (cytosol)
   Genes: ERR2221274.contigs.RAST.CDS.4643

14. NAD kinase (dTTP), EC 2.7.1.23
   dTTP + NAD+ => dTDP + H+ + NADP+  (cytosol)
   Genes: ERR2221274.contigs.RAST.CDS.4643

15. Purine-Nucleoside Phosphorylase, EC 2.4.2.-, 2.4.2.1
   phosphate + N-Ribosylnicotinamide <=> H+ + Nicotinamide + alpha-D-Ribose 1-phosphate  (cytosol)
   Genes: (ERR2221274.contigs.RAST.CDS.3595 or ERR2221274.contigs.RAST.CDS.2600) or ERR2221274.contigs.RAST.CDS.2600

Subsystem: NAD metabolism